Organism: Epilithonimonas vandammei. Proteins placed by automatic annotation (unreviewed entries).

Sub-pathway: CTP from cytidine
Step 1 of 3: uridine/cytidine kinase (EC 2.7.1.48). Genes: EIB74_09000 (A0A3G8YAQ5)
  uridine + ATP = UMP + ADP + H(+) [RHEA:16825]
  cytidine + ATP = CMP + ADP + H(+) [RHEA:24674]

Pathway: CTP biosynthesis via salvage pathway (pyrimidine metabolism) in Epilithonimonas vandammei.
